Seita.1G251900 targets
Setaria italica, PlantRegMap

Method: promoter motif matches that lie in conserved elements or pass the FunTFBS conservation filter

Targets with a functional binding site (FunTFBS) (11):
Seita.5G238600, Seita.4G154100, Seita.2G105600, Seita.2G419500, Seita.4G128900, Seita.3G283500, Seita.8G060000, Seita.7G124600, Seita.7G196600, Seita.4G113700, Seita.3G100800

Targets with a motif in a conserved element (50):
Seita.7G260000 Seita.4G020100 Seita.2G115500 Seita.5G321600 Seita.5G309000 Seita.3G064400 Seita.2G160600 Seita.7G141600 Seita.5G221900 Seita.8G029800 Seita.6G194600 Seita.4G078100 Seita.9G122200 Seita.7G165300 Seita.5G202800 Seita.5G282000 Seita.5G277800 Seita.3G069300 Seita.4G064000 Seita.7G188000 Seita.1G354300 Seita.2G260000 Seita.7G049700 Seita.1G278500 Seita.1G100100
Seita.4G188400 Seita.5G314600 Seita.3G278300 Seita.5G090100 Seita.5G428500 Seita.3G055800 Seita.9G057500 Seita.9G276800 Seita.4G063100 Seita.4G006500 Seita.5G413100 Seita.5G028700 Seita.6G191400 Seita.5G107400 Seita.1G190800 Seita.9G228000 Seita.4G072100 Seita.4G050800 Seita.9G122100 Seita.4G188500 Seita.5G325500 Seita.9G072900 Seita.8G122600 Seita.3G147200 Seita.3G261900
